Vesicle trafficking > post-Golgi trafficking > clathrin coated vesicle (CCV) machinery > AP-3 cargo adaptor complex
Oryza sativa ssp. japonica, MapMan bin assignment (PLAZA 5.0)

Identifier: 22.3.1.4
Parent bin: Vesicle trafficking > post-Golgi trafficking > clathrin coated vesicle (CCV) machinery
Child terms with annotated genes: Vesicle trafficking > post-Golgi trafficking > clathrin coated vesicle (CCV) machinery > AP-3 cargo adaptor complex > large subunit delta (AP3D) (1); Vesicle trafficking > post-Golgi trafficking > clathrin coated vesicle (CCV) machinery > AP-3 cargo adaptor complex > large subunit beta (AP3B) (1); Vesicle trafficking > post-Golgi trafficking > clathrin coated vesicle (CCV) machinery > AP-3 cargo adaptor complex > medium subunit mu (AP3M) (1); Vesicle trafficking > post-Golgi trafficking > clathrin coated vesicle (CCV) machinery > AP-3 cargo adaptor complex > small subunit sigma (AP3S) (2)

Vesicle trafficking > post-Golgi trafficking > clathrin coated vesicle (CCV) machinery > AP-3 cargo adaptor complex > large subunit delta (AP3D) (1):
- LOC4324036 (AP-3 complex subunit delta)

Vesicle trafficking > post-Golgi trafficking > clathrin coated vesicle (CCV) machinery > AP-3 cargo adaptor complex > large subunit beta (AP3B) (1):
- LOC4326400 (AP3-complex subunit beta-A)

Vesicle trafficking > post-Golgi trafficking > clathrin coated vesicle (CCV) machinery > AP-3 cargo adaptor complex > medium subunit mu (AP3M) (1):
LOC4338648

Vesicle trafficking > post-Golgi trafficking > clathrin coated vesicle (CCV) machinery > AP-3 cargo adaptor complex > small subunit sigma (AP3S) (2):
LOC4332139, LOC9270690
